MapMan bin: Cytoskeleton organisation > cytoskeleton-plasma membrane-cell wall interface > integrin-like protein (AT14a)
Species: Pisum sativum
Database: MapMan bin assignment (PLAZA 5.0)
Identifier: 20.6.1
Parent bin: Cytoskeleton organisation > cytoskeleton-plasma membrane-cell wall interface

Genes assigned to this bin (5):
- Psat2g162280
- Psat4g091120
- Psat5g203480
- Psat6g097400
- Psat7g184960
